L-tyrosine biosynthesis in Paenibacillus thalictri

Class: Amino-acid biosynthesis. Proteins placed by automatic annotation (unreviewed entries).

Sub-pathway: (4-hydroxyphenyl)pyruvate from prephenate (NAD(+) route)
Step 1 of 1: prephenate dehydrogenase (EC 1.3.1.12). Genes: EYB31_08955 (A0A4Q9DS90)
  prephenate + NAD(+) = 3-(4-hydroxyphenyl)pyruvate + CO2 + NADH [RHEA:13869]
